Glycine, serine, alanine, and threonine metabolism in Timonella senegalensis JC301
Subsystem of AGORA2 Timonella senegalensis JC301, a genome-scale metabolic model of Timonella senegalensis JC301, version 2.01. It holds 11 reactions and 14 genes.

- L-aspartate + ATP → 4-Phospho-L-aspartate + ADP in the cytosol. aspartate kinase, irreversible, encoded by HGSM_RS01320.
- L-Aspartate 4-semialdehyde + NADP+ + phosphate ⇌ 4-Phospho-L-aspartate + H+ + NADPH in the cytosol. aspartate-semialdehyde dehydrogenase (EC 1.2.1.11), encoded by HGSM_RS01315. MetaNetX MNXR832.
- Dihydrolipolprotein + NAD+ → H+ + Lipoylprotein + NADH in the cytosol. glycine-cleavage complex (EC 1.8.1.4), encoded by HGSM_RS08500. MetaNetX MNXR2572.
- L-homoserine + NAD+ ⇌ L-Aspartate 4-semialdehyde + H+ + NADH in the cytosol. homoserine dehydrogenase (NADH) (EC 1.1.1.3), encoded by HGSM_RS12530. MetaNetX MNXR3044.
- L-homoserine + NADP+ ⇌ L-Aspartate 4-semialdehyde + H+ + NADPH in the cytosol. homoserine dehydrogenase (NADPH) (EC 1.1.1.3), encoded by HGSM_RS12530. MetaNetX MNXR3045.
- ATP + L-homoserine → ADP + H+ + O-phosphonato-L-homoserine(2-) in the cytosol. homoserine kinase (EC 2.7.1.39), encoded by HGSM_RS12540. Rhea 13988; KEGG R01771; MetaNetX MNXR100737.
- H2O + O-phosphonato-L-homoserine(2-) → phosphate + L-threonine in the cytosol. Threonine Synthase (EC 4.2.3.1), encoded by HGSM_RS12535. KEGG R01466; MetaNetX MNXR104846.
- L-threonine → 2-Oxobutanoate + Ammonium in the cytosol. L-Threonine Deaminase (EC 4.3.1.19), encoded by HGSM_RS12025. KEGG R00996; MetaNetX MNXR104714.
- 3-Phospho-D-glycerate + NAD+ ⇌ 3-phosphonatooxypyruvate(3-) + H+ + NADH in the cytosol. 3-Phospho-D-glycerateNAD+ 2-oxidoreductase (EC 1.1.1.95), encoded by HGSM_RS10270 or HGSM_RS05740 or HGSM_RS04880. MetaNetX MNXR4184.
- H2O + O-Phospho-L-serine → phosphate + L-serine in the cytosol. Phosphoserine Phosphatase (L-Serine) (EC 3.1.3.3), encoded by HGSM_RS12865 or HGSM_RS00855 or HGSM_RS06560. Rhea 21211; KEGG R00582; MetaNetX MNXR103260.
- L-serine + 5,6,7,8-Tetrahydrofolate ⇌ Glycine + H2O + 5,10-Methylenetetrahydrofolate in the cytosol. Glycine Hydroxymethyltransferase, Reversible (EC 2.1.2.1), encoded by HGSM_RS07870. Rhea 15484; KEGG R00945; MetaNetX MNXR100142.

Genes: HGSM_RS01315, HGSM_RS01320, HGSM_RS08500, HGSM_RS07870, HGSM_RS12530, HGSM_RS12540, HGSM_RS10270, HGSM_RS05740, HGSM_RS04880, HGSM_RS12865, HGSM_RS00855, HGSM_RS06560, HGSM_RS12025, HGSM_RS12535